DNA replication in Halarcobacter ebronensis

Class: Genetic information processing. Proteins placed by automatic annotation (unreviewed entries).

Member: ribonucleoside-diphosphate reductase (EC 1.17.4.1). Genes: CRV07_01120 (A0A4Q1AS22), CRV07_01125 (A0A4Q1AUR4)
  a 2'-deoxyribonucleoside 5'-diphosphate + [thioredoxin]-disulfide + H2O = a ribonucleoside 5'-diphosphate + [thioredoxin]-dithiol [RHEA:23252]
